EMBL GEMs Halomonas cupida DSM 4740: Threonine and Lysine Metabolism
Organism: Halomonas cupida DSM 4740
12 reactions and 20 genes.
The model file names no subsystems; reactions are grouped by the subsystem or pathway that their identifiers have in BiGG, VMH, KEGG or MetaCyc, so a group may be only a fragment of its pathway.

reaction | equation | compartment | EC | gene rule | PMID
Aspartate-semialdehyde dehydrogenase | L-Aspartate 4-semialdehyde + NADP+ + Phosphate <=> 4-Phospho-L-aspartate + H+ + NADPH | cytosol | 1.2.1.11 | WP_073433409.1 | -
Aspartate kinase | L-Aspartate + ATP <=> 4-Phospho-L-aspartate + ADP | cytosol | 2.7.2.4 | WP_073435029.1 | -
L-allo-threonine dehydrogenase | L-Allo-threonine + NADP+ <=> L-2-Amino-3-oxobutanoate + H+ + NADPH | cytosol | 1.1.1.381 | WP_073436310.1 | -
Dihydrodipicolinate synthase | L-Aspartate 4-semialdehyde + Pyruvate => 2,3-Dihydrodipicolinate + H+ + 2 H2O | cytosol | - | WP_073433061.1 or WP_073433128.1 or WP_073434038.1 or WP_073435270.1 or WP_073435538.1 | -
Dihydrodipicolinate reductase (NADPH) | 2,3-Dihydrodipicolinate + H+ + NADPH => NADP+ + 2,3,4,5-Tetrahydrodipicolinate | cytosol | 1.3.1.26 | WP_073436602.1 | -
Tetrahydrodipicolinate succinylase | H2O + Succinyl-CoA + 2,3,4,5-Tetrahydrodipicolinate => CoA + N-Succinyl-2-L-amino-6-oxoheptanedioate | cytosol | 2.3.1.117 | WP_073437036.1 | -
Succinyldiaminopimelate transaminase | 2-Oxoglutarate + N-Succinyl-LL-2,6-diaminoheptanedioate <=> L-Glutamate + N-Succinyl-2-L-amino-6-oxoheptanedioate | cytosol | 2.6.1.17 | WP_073435936.1 or WP_073437038.1 | -
Homoserine kinase | ATP + L-Homoserine => ADP + H+ + O-Phospho-L-homoserine | cytosol | 2.7.1.39 | WP_073434409.1 | -
Threonine synthase | H2O + O-Phospho-L-homoserine => Phosphate + L-Threonine | cytosol | 4.2.3.1 | WP_073434541.1 | -
Succinyl-diaminopimelate desuccinylase | H2O + N-Succinyl-LL-2,6-diaminoheptanedioate => LL-2,6-Diaminoheptanedioate + Succinate | cytosol | 3.5.1.18 | WP_073434856.1 or WP_073435264.1 or WP_073437035.1 | -
Diaminopimelate epimerase | LL-2,6-Diaminoheptanedioate <=> Meso-2,6-Diaminoheptanedioate | cytosol | 5.1.1.7 | WP_073436653.1 | -
Diaminopimelate decarboxylase | Meso-2,6-Diaminoheptanedioate + H+ => CO2 + L-Lysine | cytosol | 4.1.1.20 | WP_073436652.1 or WP_084541760.1 | -